# Protein modification > phosphorylation > SCY1 kinase

Organism: Arabidopsis thaliana
Source: MapMan bin assignment (Mercator4 X4, Ensembl Plants 39)

Genes assigned to this bin (2):
- AT1G22870 (kinase family with ARM repeat domain-containing protein)
- AT1G71410 (ARM repeat superfamily protein)

Identifier: 18.8.17
Parent bin: Protein modification > phosphorylation
